A KEGG organism pathway
Organism: Colletotrichum fioriniae (Eukaryotes > Fungi > Ascomycetes > Sordariomycetes)
Genes are placed on KEGG's reference pathway by orthology. The organism may not use every step.

Reactions
* L-Tyrosine => L-Tyrosyl-tRNA(Tyr). ATP + L-Tyrosine + tRNA(Tyr) <=> AMP + Diphosphate + L-Tyrosyl-tRNA(Tyr) (R02918, EC 6.1.1.1). Catalysed by tyrosyl-tRNA synthetase: CFIO01_08359, CFIO01_06331.
* L-Alanine => L-Alanyl-tRNA. ATP + L-Alanine + tRNA(Ala) <=> AMP + Diphosphate + L-Alanyl-tRNA (R03038, EC 6.1.1.7). Catalysed by alanyl-tRNA synthetase: CFIO01_13179.
* L-Arginine => L-Arginyl-tRNA(Arg). ATP + L-Arginine + tRNA(Arg) <=> AMP + Diphosphate + L-Arginyl-tRNA(Arg) (R03646, EC 6.1.1.19). Catalysed by arginyl-tRNA synthetase: CFIO01_02225.
* L-Asparagine => L-Asparaginyl-tRNA(Asn). ATP + L-Asparagine + tRNA(Asn) <=> AMP + Diphosphate + L-Asparaginyl-tRNA(Asn) (R03648, EC 6.1.1.22). Catalysed by asparaginyl-tRNA synthetase: CFIO01_03352, CFIO01_06015.
* L-Asparaginyl-tRNA(Asn) => L-Aspartyl-tRNA(Asn). L-Asparaginyl-tRNA(Asn) + L-Glutamate + Orthophosphate + ADP <=> L-Aspartyl-tRNA(Asn) + L-Glutamine + ATP + H2O (R04212, EC 6.3.5.6). Catalysed by aspartyl-tRNA(Asn)/glutamyl-tRNA(Gln) amidotransferase subunit A: CFIO01_09791; aspartyl-tRNA(Asn)/glutamyl-tRNA(Gln) amidotransferase subunit B: CFIO01_08665.
* L-Cysteine => L-Cysteinyl-tRNA(Cys). ATP + L-Cysteine + tRNA(Cys) <=> AMP + Diphosphate + L-Cysteinyl-tRNA(Cys) (R03650, EC 6.1.1.16). Catalysed by cysteinyl-tRNA synthetase: CFIO01_01022.
* L-Glutamine => Glutaminyl-tRNA. ATP + L-Glutamine + tRNA(Gln) <=> AMP + Diphosphate + Glutaminyl-tRNA (R03652, EC 6.1.1.18). Catalysed by glutaminyl-tRNA synthetase: CFIO01_04169.
* Glutaminyl-tRNA => L-Glutamyl-tRNA(Gln). Glutaminyl-tRNA + L-Glutamate + Orthophosphate + ADP <=> L-Glutamyl-tRNA(Gln) + L-Glutamine + ATP + H2O (R03905, EC 6.3.5.7). Catalysed by aspartyl-tRNA(Asn)/glutamyl-tRNA(Gln) amidotransferase subunit A: CFIO01_09791; aspartyl-tRNA(Asn)/glutamyl-tRNA(Gln) amidotransferase subunit B: CFIO01_08665.
* Glycine => Glycyl-tRNA(Gly). ATP + Glycine + tRNA(Gly) <=> AMP + Diphosphate + Glycyl-tRNA(Gly) (R03654, EC 6.1.1.14). Catalysed by glycyl-tRNA synthetase: CFIO01_12702.
* L-Histidine => L-Histidyl-tRNA(His). ATP + L-Histidine + tRNA(His) <=> AMP + Diphosphate + L-Histidyl-tRNA(His) (R03655, EC 6.1.1.21). Catalysed by histidyl-tRNA synthetase: CFIO01_13225.
* L-Isoleucine => L-Isoleucyl-tRNA(Ile). ATP + L-Isoleucine + tRNA(Ile) <=> AMP + Diphosphate + L-Isoleucyl-tRNA(Ile) (R03656, EC 6.1.1.5). Catalysed by isoleucyl-tRNA synthetase: CFIO01_07443, CFIO01_11275.
* L-Leucine => L-Leucyl-tRNA. ATP + L-Leucine + tRNA(Leu) <=> AMP + Diphosphate + L-Leucyl-tRNA (R03657, EC 6.1.1.4). Catalysed by leucyl-tRNA synthetase: CFIO01_02429, CFIO01_05015.
* L-Lysine => L-Lysyl-tRNA. ATP + L-Lysine + tRNA(Lys) <=> AMP + Diphosphate + L-Lysyl-tRNA (R03658, EC 6.1.1.6). Catalysed by lysyl-tRNA synthetase, class II: CFIO01_09173, CFIO01_06367.
* L-Methionine => L-Methionyl-tRNA. ATP + L-Methionine + tRNA(Met) <=> AMP + Diphosphate + L-Methionyl-tRNA (R03659, EC 6.1.1.10). Catalysed by methionyl-tRNA synthetase: CFIO01_05295, CFIO01_10534.
* L-Methionyl-tRNA + 10-Formyltetrahydrofolate <=> Tetrahydrofolate + N-Formylmethionyl-tRNA (R03940, EC 2.1.2.9). Catalysed by methionyl-tRNA formyltransferase: CFIO01_04412.
* L-Phenylalanine => L-Phenylalanyl-tRNA(Phe). ATP + L-Phenylalanine + tRNA(Phe) <=> AMP + Diphosphate + L-Phenylalanyl-tRNA(Phe) (R03660, EC 6.1.1.20). Catalysed by phenylalanyl-tRNA synthetase alpha chain: CFIO01_08243, CFIO01_03000; phenylalanyl-tRNA synthetase beta chain: CFIO01_03335.
* L-Proline => L-Prolyl-tRNA(Pro). ATP + L-Proline + tRNA(Pro) <=> AMP + Diphosphate + L-Prolyl-tRNA(Pro) (R03661, EC 6.1.1.15). Catalysed by prolyl-tRNA synthetase: CFIO01_01451, CFIO01_07786.
* L-Serine => L-Seryl-tRNA(Ser). ATP + L-Serine + tRNA(Ser) <=> AMP + Diphosphate + L-Seryl-tRNA(Ser) (R03662, EC 6.1.1.11). Catalysed by seryl-tRNA synthetase: CFIO01_04441, CFIO01_10980.
* L-Threonine => L-Threonyl-tRNA(Thr). ATP + L-Threonine + tRNA(Thr) <=> AMP + Diphosphate + L-Threonyl-tRNA(Thr) (R03663, EC 6.1.1.3). Catalysed by threonyl-tRNA synthetase: CFIO01_08384, CFIO01_08081.
* L-Tryptophan => L-Tryptophanyl-tRNA(Trp). ATP + L-Tryptophan + tRNA(Trp) <=> AMP + Diphosphate + L-Tryptophanyl-tRNA(Trp) (R03664, EC 6.1.1.2). Catalysed by tryptophanyl-tRNA synthetase: CFIO01_10662, CFIO01_05658.
* L-Valine => L-Valyl-tRNA(Val). ATP + L-Valine + tRNA(Val) <=> AMP + Diphosphate + L-Valyl-tRNA(Val) (R03665, EC 6.1.1.9). Catalysed by valyl-tRNA synthetase: CFIO01_03030.
* L-Aspartate => L-Aspartyl-tRNA(Asp). tRNA(Asp) + L-Aspartate + ATP <=> L-Aspartyl-tRNA(Asp) + Diphosphate + AMP (R05577, EC 6.1.1.12). Catalysed by aspartyl-tRNA synthetase: CFIO01_09944; aspartyl-tRNA synthetase: CFIO01_06820; ergosteryl-3beta-O-L-aspartate synthase: CFIO01_08749.
* L-Glutamate => L-Glutamyl-tRNA(Glu). tRNA(Glu) + L-Glutamate + ATP <=> L-Glutamyl-tRNA(Glu) + Diphosphate + AMP (R05578, EC 6.1.1.17). Catalysed by glutamyl-tRNA synthetase: CFIO01_08683, CFIO01_05172.
* L-Serine => L-Seryl-tRNA(Sec). ATP + L-Serine + tRNA(Sec) <=> AMP + Diphosphate + L-Seryl-tRNA(Sec) (R08218, EC 6.1.1.11). Catalysed by seryl-tRNA synthetase: CFIO01_04441, CFIO01_10980.

Name of this pathway: Aminoacyl-tRNA biosynthesis - Colletotrichum fioriniae
KEGG pathway cfj00970
Class: Genetic Information Processing > Translation
